SCFD1: predicted functional interactions
Reactome functional interaction network. Organism: Homo sapiens.

- SCFD1 has a predicted functional interaction (classifier score) with BET1L (0.89), BNIP1 (0.92), COG3 (0.90), COG4 (0.92), COG5 (0.90), COG7 (0.89), COPA (0.93), COPB2 (0.96), COPE (0.93), GOLT1B (0.90), GOSR1 (0.92), MIA3 (0.89), NAPG (0.92), NUP155 (0.90), RAB1A (0.94), RAB1B (0.90), RER1 (0.89), RINT1 (0.92), SNAP29 (0.89), STX10 (0.89), STX16 (0.92), STX18 (0.95), STX6 (0.89), STX7 (0.91), USE1 (0.92), VCP (0.94), VTI1A (0.92), VTI1B (0.90), YKT6 (0.92), ZW10 (0.90).